Fructose and mannose metabolism - Octopus sinensis (East Asian common octopus)
KEGG pathway osn00051
Organism: Octopus sinensis (East Asian common octopus) (Eukaryotes > Animals > other Protostomes > Mollusks)
Derived from the reference map by orthology, which does not show that the pathway is active here.
Class: Metabolism > Carbohydrate metabolism

GDP-Man biosynthesis, Man => GDP-Man (module M01015, complete in this genome)
Step 1: D-Mannose => D-Mannose 6-phosphate. ATP + D-Mannose <=> ADP + D-Mannose 6-phosphate (R01326, EC 2.7.1.1). Catalysed by hexokinase: 115218807, 115223159, 115231017.
Step 2: D-Mannose 6-phosphate <=> D-Mannose 1-phosphate (R01818, EC 5.4.2.8). Catalysed by phosphomannomutase: 115223856.
Step 3: D-Mannose 1-phosphate => GDP-mannose. GTP + D-Mannose 1-phosphate <=> Diphosphate + GDP-mannose (R00885, EC 2.7.7.13). Catalysed by mannose-1-phosphate guanylyltransferase: 115217173, 115218463.

GDP-L-Fuc biosynthesis, GDP-Man => GDP-L-Fuc (module M01016, complete in this genome)
Step 1: GDP-mannose => GDP-4-dehydro-6-deoxy-D-mannose. GDP-mannose <=> GDP-4-dehydro-6-deoxy-D-mannose + H2O (R00888, EC 4.2.1.47). Catalysed by GDPmannose 4,6-dehydratase: 115221408.
Step 2: GDP-4-dehydro-6-deoxy-D-mannose => GDP-L-fucose. GDP-L-fucose + NADP+ <=> GDP-4-dehydro-6-deoxy-D-mannose + NADPH + H+ (R05692, EC 1.1.1.271). Catalysed by GDP-L-fucose synthase: 115222310.

Further reactions
D-Fructose 6-phosphate <=> D-Mannose 6-phosphate. D-Mannose 6-phosphate <=> D-Fructose 6-phosphate (R00772, EC 5.3.1.8). Catalysed by mannose-6-phosphate isomerase: 115209304.
D-Fructose => D-Fructose 6-phosphate. ATP + D-Fructose <=> ADP + D-Fructose 6-phosphate (R00760, EC 2.7.1.1). Catalysed by hexokinase: 115218807, 115223159, 115231017.
D-Fructose 6-phosphate => D-Fructose 1,6-bisphosphate. ATP + D-Fructose 6-phosphate <=> ADP + D-Fructose 1,6-bisphosphate (R00756, EC 2.7.1.11). Catalysed by 6-phosphofructokinase 1: 115209955.
D-Fructose 1,6-bisphosphate => D-Fructose 6-phosphate. D-Fructose 1,6-bisphosphate + H2O <=> D-Fructose 6-phosphate + Orthophosphate (R00762, EC 3.1.3.11). Catalysed by fructose-1,6-bisphosphatase I: 115220925.
D-Fructose 1,6-bisphosphate <=> D-Glyceraldehyde 3-phosphate. D-Fructose 1,6-bisphosphate <=> Glycerone phosphate + D-Glyceraldehyde 3-phosphate (R01068, EC 4.1.2.13). Catalysed by fructose-bisphosphate aldolase, class I: 115226244.
D-Glyceraldehyde 3-phosphate <=> Glycerone phosphate (R01015, EC 5.3.1.1). Catalysed by triosephosphate isomerase (TIM): 115218066, 118761534.
beta-D-Fructose 2,6-bisphosphate => D-Fructose 6-phosphate. beta-D-Fructose 2,6-bisphosphate + H2O <=> D-Fructose 6-phosphate + Orthophosphate (R00763, EC 3.1.3.46). Catalysed by fructose-2,6-bisphosphatase: 115225053; 6-phosphofructo-2-kinase / fructose-2,6-biphosphatase 1: 115210842.
D-Fructose => D-Fructose 1-phosphate. ATP + D-Fructose <=> ADP + D-Fructose 1-phosphate (R00866, EC 2.7.1.3). Catalysed by ketohexokinase: 115227052.
D-Fructose 1-phosphate <=> Glycerone phosphate + D-Glyceraldehyde (R02568, EC 4.1.2.13). Catalysed by fructose-bisphosphate aldolase, class I: 115226244.
D-Glyceraldehyde => D-Glyceraldehyde 3-phosphate. ATP + D-Glyceraldehyde <=> ADP + D-Glyceraldehyde 3-phosphate (R01059, EC 2.7.1.28). Catalysed by triose/dihydroxyacetone kinase / FAD-AMP lyase (cyclizing): 115217112.
beta-D-Fructose 2,6-bisphosphate => beta-D-Fructose 6-phosphate. beta-D-Fructose 2,6-bisphosphate + H2O <=> beta-D-Fructose 6-phosphate + Orthophosphate (R02731, EC 3.1.3.46). Catalysed by fructose-2,6-bisphosphatase: 115225053.
D-Sorbitol <=> D-Fructose. D-Sorbitol + NAD+ <=> D-Fructose + NADH + H+ (R00875, EC 1.1.1.14). Catalysed by L-iditol 2-dehydrogenase: 115223465.
D-Sorbitol <=> alpha-D-Glucose. D-Sorbitol + NADP+ <=> alpha-D-Glucose + NADPH + H+ (R01787, EC 1.1.1.21). Catalysed by aldehyde reductase: 115227293.
alpha-D-Glucose <=> D-Fructose (R00878, EC 5.3.1.5). Catalysed by xylose isomerase: 115214274.
L-Fucose => L-Fucose 1-phosphate. ATP + L-Fucose <=> ADP + L-Fucose 1-phosphate (R03161, EC 2.7.1.52). Catalysed by fucokinase: 115220697.
L-Fucose 1-phosphate <=> GDP-L-fucose. GTP + L-Fucose 1-phosphate <=> Diphosphate + GDP-L-fucose (R01951, EC 2.7.7.30). Catalysed by fucose-1-phosphate guanylyltransferase: 115218636.
L-Fuconate => 2-Dehydro-3-deoxy-L-fuconate. L-Fuconate <=> 2-Dehydro-3-deoxy-L-fuconate + H2O (R03688, EC 4.2.1.68). Catalysed by L-fuconate dehydratase: 115215014, 115215085.
alpha-L-Fucopyranose <=> beta-L-Fucopyranose (R10764, EC 5.1.3.29). Catalysed by L-fucose mutarotase: 115219155.

Modules complete in this genome
GDP-L-Fuc biosynthesis, GDP-Man => GDP-L-Fuc (M01016)
GDP-Man biosynthesis, Man => GDP-Man (M01015)
GDP-Man biosynthesis, Fru-6P => GDP-Man (M01000)
